Organism: Amborella trichopoda
Source: MapMan bin assignment (PLAZA 5.0)

Genes assigned to this bin (1):
- ATR0564G121

MapMan bin: Photosynthesis > photophosphorylation > chlororespiration > NADH dehydrogenase-like (NDH) complex > subcomplex B > component PnsB4/NDF6
Identifier: 1.1.8.1.3.4
Parent bin: Photosynthesis > photophosphorylation > chlororespiration > NADH dehydrogenase-like (NDH) complex > subcomplex B
